Organism: Haloarcula japonica DSM 6131. Proteins placed by automatic annotation (unreviewed entries).

Sub-pathway: XMP from IMP
Step 1 of 1: IMP dehydrogenase (EC 1.1.1.205). Genes: guaB (C444_11215, M0L952)
  IMP + NAD(+) + H2O = XMP + NADH + H(+) [RHEA:11708]

Pathway: XMP biosynthesis via de novo pathway (purine metabolism) in Haloarcula japonica DSM 6131.
